# Secondary metabolism > terpenoids > mevalonate pathway > phosphomevalonate kinase

Organism: Beta vulgaris subsp. vulgaris
Source: MapMan bin assignment (MapMan store resource 534)

Genes assigned to this bin (1):
- bv5_107250_xoga

Identifier: 9.1.1.5
Parent bin: Secondary metabolism > terpenoids > mevalonate pathway
